Organism: Manihot esculenta
Source: MapMan bin assignment (MapMan store resource 540)

U2-type-intron-specific major spliceosome (100):
LOC110599643 LOC110599836 LOC110600171 LOC110600388 LOC110600915 LOC110600972 LOC110601196 LOC110603616 LOC110603854 LOC110604770 LOC110605453 LOC110605662 LOC110605768 LOC110606038 LOC110606289 LOC110606742 LOC110606771 LOC110607095 LOC110607742 LOC110608732 LOC110609257 LOC110609929 LOC110610398 LOC110610636 LOC110611844
LOC110611921 LOC110612097 LOC110612130 LOC110613200 LOC110613310 LOC110613753 LOC110613920 LOC110614034 LOC110614043 LOC110614427 LOC110614649 LOC110614718 LOC110614794 LOC110615018 LOC110615296 LOC110615319 LOC110615869 LOC110616167 LOC110616334 LOC110616707 LOC110616824 LOC110616884 LOC110617091 LOC110617242 LOC110617459
LOC110617542 LOC110617545 LOC110617723 LOC110618477 LOC110618655 LOC110619211 LOC110619290 LOC110619353 LOC110619825 LOC110621335 LOC110622096 LOC110622467 LOC110622890 LOC110623130 LOC110624077 LOC110624079 LOC110624441 LOC110624692 LOC110624733 LOC110624999 LOC110625049 LOC110625703 LOC110626317 LOC110626400 LOC110626766
LOC110626836 LOC110627701 LOC110627735 LOC110628259 LOC110628643 LOC110628657 LOC110628712 LOC110629334 LOC110629489 LOC110629834 LOC110629989 LOC110630005 LOC110630036 LOC110630181 LOC110630338 LOC110630990 LOC110631171 manes.06g037400 manes.08g085100 manes.09g061900 manes.09g170300 manes.11g074800 manes.14g122600 manes.15g041800 manes.s013000

U12-type-intron-specific minor spliceosome (9):
- LOC110609755 (U11/U12 small nuclear ribonucleoprotein 25 kDa protein)
- LOC110613483 (U11/U12 small nuclear ribonucleoprotein 35 kDa protein)
- LOC110615033 (U11/U12 small nuclear ribonucleoprotein 59 kDa protein)
- LOC110620424 (zinc finger CCCH domain-containing protein 3)
- LOC110620623 (U11/U12 small nuclear ribonucleoprotein 65 kDa protein)
- LOC110622677 (U11/U12 small nuclear ribonucleoprotein 48 kDa protein)
- LOC110628315 (RNA-binding protein 48)
- manes.02g226800
- manes.s019300

Spliceosome-associated non-snRNP MOS4-associated complex (25):
LOC110628124, LOC110621096, LOC110613691, LOC110627147, LOC110611168, LOC110617207, LOC110599988, LOC110611751, LOC110609681, LOC110601792, LOC122721190, manes.17g039900, LOC110609680, LOC110611866, LOC110622870, LOC110621041, LOC110603676, LOC110627200, LOC110601607, LOC110609151, LOC110628219, LOC110625986, LOC110610531, LOC110611212, LOC110603647

Spliceosome-associated non-snRNP factor activities (34):
LOC110621237 LOC110610672 LOC110630026 LOC110601773 LOC110614767 LOC110625771 LOC110625621 LOC110603970 LOC110611433 LOC110617176 LOC110611931 LOC110627468 LOC110617782 LOC110603859 LOC110617652 LOC110604011 LOC110622239 LOC110629349 LOC110629633 LOC110622835 LOC110612563 LOC110607216 LOC110630352 LOC110622935 LOC110602223
LOC110628128 LOC110606004 manes.s013500 LOC110616931 LOC110625847 LOC110599761 LOC110624996 LOC110614269 LOC110628544

Spliceosome assembly and disassembly (16):
- LOC110602815 (pre-mRNA-splicing factor ATP-dependent RNA helicase DEAH7)
- LOC110603963 (DEAD-box ATP-dependent RNA helicase 15)
- LOC110605949 (DExH-box ATP-dependent RNA helicase DExH12)
- LOC110606108 (DEAD-box ATP-dependent RNA helicase 42)
- LOC110611373 (DEAD-box ATP-dependent RNA helicase 15)
- LOC110613339 (transcriptional repressor ILP1)
- LOC110613445 (probable pre-mRNA-splicing factor ATP-dependent RNA helicase DEAH2)
- LOC110617908 (DExH-box ATP-dependent RNA helicase DExH14)
- LOC110619274 (DEAD-box ATP-dependent RNA helicase 42)
- LOC110623585 (septin and tuftelin-interacting protein 1 homolog 1)
- LOC110625452 (DEAD-box ATP-dependent RNA helicase 15)
- LOC110628598 (pre-mRNA-splicing factor ATP-dependent RNA helicase DEAH10)
- LOC110630122 (pre-mRNA-splicing factor ATP-dependent RNA helicase DEAH1)
- manes.09g098000
- manes.11g116000
- manes.18g000900

Degrading (1):
LOC110610917

MapMan bin: RNA processing > pre-RNA splicing
Identifier: 16.1
Parent bin: RNA processing
Child terms with annotated genes: RNA processing > pre-RNA splicing > U2-type-intron-specific major spliceosome (100); RNA processing > pre-RNA splicing > U12-type-intron-specific minor spliceosome (9); RNA processing > pre-RNA splicing > spliceosome-associated non-snRNP MOS4-associated complex (MAC) (25); RNA processing > pre-RNA splicing > spliceosome-associated non-snRNP factor activities (34); RNA processing > pre-RNA splicing > spliceosome assembly and disassembly (16); RNA processing > pre-RNA splicing > intron-lariat-RNA degrading (1)
